Organism: Enterococcus phoeniculicola ATCC BAA-412. Proteins placed by automatic annotation (unreviewed entries).

Member: D-alanine--D-alanine ligase (EC 6.3.2.4). Genes: ddl (UC3_02984, R3W4Z6)
  2 D-alanine + ATP = D-alanyl-D-alanine + ADP + phosphate + H(+) [RHEA:11224]
Member: UDP-N-acetylmuramate dehydrogenase (EC 1.3.1.98). Genes: murB (UC3_02667, R3WK93)
  UDP-N-acetyl-alpha-D-muramate + NADP(+) = UDP-N-acetyl-3-O-(1-carboxyvinyl)-alpha-D-glucosamine + NADPH + H(+) [RHEA:12248]
Member: glutamate racemase (EC 5.1.1.3). Genes: murI (UC3_00926, R3WWG3)
  L-glutamate = D-glutamate [RHEA:12813]
Member: UDP-N-acetylmuramoyl-L-alanine--D-glutamate ligase (EC 6.3.2.9). Genes: murD (UC3_00486, R3U4R5)
  UDP-N-acetyl-alpha-D-muramoyl-L-alanine + D-glutamate + ATP = UDP-N-acetyl-alpha-D-muramoyl-L-alanyl-D-glutamate + ADP + phosphate + H(+) [RHEA:16429]
Member: UDP-N-acetylmuramoyl-L-alanyl-D-glutamate--L-lysine ligase (EC 6.3.2.7). Genes: murE (UC3_00076, R3U988)
  UDP-N-acetyl-alpha-D-muramoyl-L-alanyl-D-glutamate + L-lysine + ATP = UDP-N-acetyl-alpha-D-muramoyl-L-alanyl-gamma-D-glutamyl-L-lysine + ADP + phosphate + H(+) [RHEA:17969]
Member: UDP-N-acetylglucosamine 1-carboxyvinyltransferase (EC 2.5.1.7). Genes: murA (UC3_02532, R3W3D0), murA (UC3_00347, R3WLS0)
  phosphoenolpyruvate + UDP-N-acetyl-alpha-D-glucosamine = UDP-N-acetyl-3-O-(1-carboxyvinyl)-alpha-D-glucosamine + phosphate [RHEA:18681]
Member: phospho-N-acetylmuramoyl-pentapeptide-transferase (EC 2.7.8.13). Genes: mraY (UC3_00485, R3U685)
  UDP-N-acetyl-alpha-D-muramoyl-L-alanyl-gamma-D-glutamyl-L-lysyl-D-alanyl-D-alanine + di-trans,octa-cis-undecaprenyl phosphate = Mur2Ac(oyl-L-Ala-gamma-D-Glu-L-Lys-D-Ala-D-Ala)-di-trans,octa-cis-undecaprenyl diphosphate + UMP [RHEA:21920]
Member: undecaprenyldiphospho-muramoylpentapeptide beta-N-acetylglucosaminyltransferase (EC 2.4.1.227). Genes: murG (UC3_00487, R3X4G6)
  Mur2Ac(oyl-L-Ala-gamma-D-Glu-L-Lys-D-Ala-D-Ala)-di-trans,octa-cis-undecaprenyl diphosphate + UDP-N-acetyl-alpha-D-glucosamine = beta-D-GlcNAc-(1->4)-Mur2Ac(oyl-L-Ala-gamma-D-Glu-L-Lys-D-Ala-D-Ala)-di-trans,octa-cis-undecaprenyl diphosphate + UDP + H(+) [RHEA:23192]
Member: UDP-N-acetylmuramate--L-alanine ligase (EC 6.3.2.8). Genes: murC (UC3_00844, R3TWS8)
  UDP-N-acetyl-alpha-D-muramate + L-alanine + ATP = UDP-N-acetyl-alpha-D-muramoyl-L-alanine + ADP + phosphate + H(+) [RHEA:23372]
Member: UDP-N-acetylmuramoyl-tripeptide--D-alanyl-D-alanine ligase (EC 6.3.2.10). Genes: murF (UC3_02983, R3WL74)
  D-alanyl-D-alanine + UDP-N-acetyl-alpha-D-muramoyl-L-alanyl-gamma-D-glutamyl-meso-2,6-diaminopimelate + ATP = UDP-N-acetyl-alpha-D-muramoyl-L-alanyl-gamma-D-glutamyl-meso-2,6-diaminopimeloyl-D-alanyl-D-alanine + ADP + phosphate + H(+) [RHEA:28374]
  UDP-N-acetyl-alpha-D-muramoyl-L-alanyl-gamma-D-glutamyl-L-lysine + D-alanyl-D-alanine + ATP = UDP-N-acetyl-alpha-D-muramoyl-L-alanyl-gamma-D-glutamyl-L-lysyl-D-alanyl-D-alanine + ADP + phosphate + H(+) [RHEA:16085]
Member: lipid II isoglutaminyl synthase (glutamine-hydrolyzing) (EC 6.3.5.13); glutaminase (EC 3.5.1.2). Genes: gatD (UC3_02831, R3TLZ2)
  beta-D-GlcNAc-(1->4)-Mur2Ac(oyl-L-Ala-gamma-D-Glu-L-Lys-D-Ala-D-Ala)-di-trans,octa-cis-undecaprenyl diphosphate + L-glutamine + ATP + H2O = beta-D-GlcNAc-(1->4)-Mur2Ac(oyl-L-Ala-D-isoglutaminyl-L-Lys-D-Ala-D-Ala)-di-trans,octa-cis-undecaprenyl diphosphate + L-glutamate + ADP + phosphate + H(+) [RHEA:57928]
  L-glutamine + H2O = L-glutamate + NH4(+) [RHEA:15889]
Member: lipid II isoglutaminyl synthase (glutamine-hydrolyzing) (EC 6.3.5.13). Genes: murT (UC3_02830, R3TN82)
  beta-D-GlcNAc-(1->4)-Mur2Ac(oyl-L-Ala-gamma-D-Glu-L-Lys-D-Ala-D-Ala)-di-trans,octa-cis-undecaprenyl diphosphate + L-glutamine + ATP + H2O = beta-D-GlcNAc-(1->4)-Mur2Ac(oyl-L-Ala-D-isoglutaminyl-L-Lys-D-Ala-D-Ala)-di-trans,octa-cis-undecaprenyl diphosphate + L-glutamate + ADP + phosphate + H(+) [RHEA:57928]
  beta-D-GlcNAc-(1->4)-Mur2Ac(oyl-L-Ala-gamma-D-Glu-L-Lys-D-Ala-D-Ala)-di-trans,octa-cis-undecaprenyl diphosphate + ATP = beta-D-GlcNAc-(1->4)-Mur2Ac(oyl-L-Ala-gamma-D-O-P-Glu-L-Lys-D-Ala-D-Ala)-di-trans,octa-cis-undecaprenyl diphosphate + ADP [RHEA:59488]
  beta-D-GlcNAc-(1->4)-Mur2Ac(oyl-L-Ala-gamma-D-O-P-Glu-L-Lys-D-Ala-D-Ala)-di-trans,octa-cis-undecaprenyl diphosphate + NH4(+) = beta-D-GlcNAc-(1->4)-Mur2Ac(oyl-L-Ala-D-isoglutaminyl-L-Lys-D-Ala-D-Ala)-di-trans,octa-cis-undecaprenyl diphosphate + phosphate + H(+) [RHEA:57932]
Other members. Genes: UC3_02447 (R3TKY2), UC3_00258 (R3U6U2)

Pathway: peptidoglycan biosynthesis (cell wall biogenesis) in Enterococcus phoeniculicola ATCC BAA-412.
